AGORA2 Clostridium aerotolerans DSM 5434: Reactions with no subsystem
Organism: Clostridium aerotolerans DSM 5434
8 reactions and 8 genes.

1. ATP synthase (four protons for one ATP), EC 3.6.3.14
   ADP [cytosol] + 4 H+ [extracellular space] + phosphate [cytosol] → ATP [cytosol] + H2O [cytosol] + 3 H+ [cytosol]
   Genes: T546_RS0119500 and T546_RS0119505 and T546_RS0119490 and unknown genes and T546_RS0119495 and unknown gene and T546_RS0119485 and unknown gene

2. hydrogen:ferredoxin oxidoreductase, EC 1.12.7.2
   Reduced ferredoxin → Oxidized ferredoxin + Hydrogen  (cytosol)

3. NADH dehydrogenase (menaquinone-8 & 0 protons), EC 1.6.5.3
   H+ + Menaquinone 8 + NADH → Menaquinol 8 + NAD+  (cytosol)
   Genes: T546_RS0113665

4. NADH dehydrogenase (ubiquinone-8 ), EC 1.6.5.3
   H+ + NADH + Ubiquinone-8 → NAD+ + Ubiquinol-8  (cytosol)
   Genes: T546_RS0113665

5. NADH dehydrogenase (demethylmenaquinone-8 & 0 protons), EC 1.6.5.3
   2-Demethylmenaquinone 8 + H+ + NADH → 2-Demethylmenaquinol 8 + NAD+  (cytosol)
   Genes: T546_RS0113665

6. nitrite Reductase (NADH), EC 1.7.1.15
   5 H+ + 3 NADH + Nitrite → 2 H2O + 3 NAD+ + Ammonium  (cytosol)
   Genes: T546_RS0107215 or T546_RS0107210

7. Nitrite reductase (NADP), EC 1.7.1.4
   5 H+ + 3 NADPH + Nitrite → 2 H2O + 3 NADP+ + Ammonium  (cytosol)
   Genes: T546_RS0107215 or T546_RS0107210

8. bio1
   0.0079397 10-Formyltetrahydrofolate + 0.0079397 2-Demethylmenaquinone 8 + 0.0079397 5-Methyltetrahydrofolate + 0.0079397 acyl carrier protein + 0.0018061 Peptidoglycan polymer (n subunits) + 0.0079397 Adenosylcobalamin + 0.0018061 Anteisoheptadecanoyllipoteichoic acid (n=24), linked, unsubstituted + 0.0018061 Anteisoheptadecanoyllipoteichoic acid (n=24), linked, N-acetyl-D-glucosamine + 0.0018061 Anteisoheptadecanoyllipoteichoic acid (n=24), linked, D-alanine substituted + 0.0018061 Anteisoheptadecanoyllipoteichoic acid (n=24), linked, glucose substituted + 0.26756 L-alanine + 0.0079397 S-Adenosyl-L-methionine + 0.1934 L-arginine + 0.14833 L-asparagine + 0.14833 L-aspartate + 41.2914 ATP + 0.0079397 calcium(2+) + 0.0079397 Chloride + 0.0085871 cardiolipin (tetraoctadecanoyl, n-C18:0) + 0.0085871 cardiolipin (14-methyl-hexadecanoyl, anteiso-C17) + 0.0085871 cardiolipin (15-methyl-hexadecanoyl, iso-C17) + 0.0079397 CoA + 0.0079397 Co2+ + 0.026124 CTP + 0.0079397 Cu2+ + 0.056954 L-cysteine + 0.01548 dATP + 0.011395 dCTP + 0.011395 dGTP + DNA replication + 0.01548 dTTP + 0.0079397 FAD + 0.0079397 Fe2+ + 0.0079397 Fe3+ + 0.261 L-glutamine + 0.261 L-glutamate + 0.40933 Glycine + 0.0018061 glycerol teichoic acid (n=45), linked, unsubstituted + 0.0018061 glycerol teichoic acid (n=45), linked, D-ala substituted + 0.0018061 glycerol teichoic acid (n=45), linked, glucose substituted + 0.0079397 Reduced glutathione + 0.042403 GTP + 41.257 H+ + 0.081948 L-histidine + 0.0018061 Isoheptadecanoyllipoteichoic acid (n=24), linked, unsubstituted + 0.0018061 Isoheptadecanoyllipoteichoic acid (n=24), linked, N-acetyl-D-glucosamine + 0.0018061 Isoheptadecanoyllipoteichoic acid (n=24), linked, D-alanine substituted + 0.0018061 Isoheptadecanoyllipoteichoic acid (n=24), linked, glucose substituted + 0.27043 L-isoleucine + 0.0079397 potassium + 0.34746 L-leucine + 0.3237 L-lysine + 0.1135 L-methionine + 0.0079397 magnesium + 0.0079397 Mn2+ + 0.0079397 Menaquinone 8 + 0.0079397 NAD+ + 0.0079397 NADP+ + 0.0085871 phosphatidylethanolamine (dioctadecanoyl, n-C18:0) + 0.0085871 Phosphatidylethanolamine (14-methyl-hexadecanoyl, anteiso-C17) + 0.0085871 Phosphatidylethanolamine (15-methyl-hexadecanoyl, iso-C17) + 0.0085871 Phosphatidylglycerol (dioctadecanoyl, n-C18:0) + 0.0085871 Phosphatidylglycerol (14-methyl-hexadecanoyl, anteiso-C17) + 0.0085871 Phosphatidylglycerol (15-methyl-hexadecanoyl, iso-C17) + 0.17619 L-phenylalanine + 0.0079397 Protoheme + 0.16103 L-proline + Protein biosynthesis + 0.0079397 Putrescine + 0.0079397 Pyridoxal 5-phosphate + 0.0079397 Ubiquinone-8 + 0.0079397 Riboflavin + RNA transcription + 0.21675 L-serine + 0.0079397 Siroheme + 0.0079397 sulfate + 0.0079397 Spermidine + 0.0018061 Stearoyllipoteichoic acid (n=24), linked, unsubstituted + 0.0018061 Stearoyllipoteichoic acid (n=24), linked, N-acetyl-D-glucosamine + 0.0018061 Stearoyllipoteichoic acid (n=24), linked, D-alanine substituted + 0.0018061 Stearoyllipoteichoic acid (n=24), linked, glucose substituted + 0.0018061 minor teichoic acid (acetylgalactosamine glucose phosphate, n=30) + 0.001806 teichuronic acid (GlcA + GalNac, 45 repeating unit) + 0.0079397 5,6,7,8-Tetrahydrofolate + 0.0079397 Thiamine diphosphate + 0.18684 L-threonine + 0.054496 L-tryptophan + 0.11104 L-tyrosine + 0.0018061 Undecaprenyl diphosphate + 0.001806 UDP-D-glucuronate + 0.028225 UTP + 0.30772 L-valine + 0.0079397 Zinc → 0.0072242 Peptidoglycan polymer (n-1 subunits) + 41.257 ADP + 0.0079397 apoprotein + Produced biomass + 0.0079397 Cobinamide + 0.0079397 5,6-Dimethylbenzimidazole + 45.354 H2O + 41.2491 phosphate + 0.1849 Diphosphate  (cytosol)

Genes: T546_RS0119500, T546_RS0119505, T546_RS0119490, T546_RS0119495, T546_RS0119485, T546_RS0113665, T546_RS0107215, T546_RS0107210